GMP biosynthesis in Thiomonas delicata

Class: Purine metabolism. Proteins placed by automatic annotation (unreviewed entries).

Sub-pathway: GMP from XMP (L-Gln route)
Step 1 of 1: GMP synthase (glutamine-hydrolyzing) (EC 6.3.5.2). Genes: guaA (THIARS_80142, A0A238D8F7)
  XMP + L-glutamine + ATP + H2O = GMP + L-glutamate + AMP + diphosphate + 2 H(+) [RHEA:11680]
